(R)-pantothenate biosynthesis in Neisseria weaveri

Class: Cofactor biosynthesis. Proteins placed by automatic annotation (unreviewed entries).

Sub-pathway: (R)-pantoate from 3-methyl-2-oxobutanoate
Step 1 of 2: 3-methyl-2-oxobutanoate hydroxymethyltransferase (EC 2.1.2.11). Genes: panB (NCTC12742_00234, A0A3S5A7E9)
  (6R)-5,10-methylene-5,6,7,8-tetrahydrofolate + 3-methyl-2-oxobutanoate + H2O = 2-dehydropantoate + (6S)-5,6,7,8-tetrahydrofolate [RHEA:11824]

Sub-pathway: beta-alanine from L-aspartate
Step 1 of 1: aspartate 1-decarboxylase (EC 4.1.1.11). Genes: panD (NCTC12742_02010, A0A448VQL8)
  L-aspartate + H(+) = beta-alanine + CO2 [RHEA:19497]

Sub-pathway: (R)-pantothenate from (R)-pantoate and beta-alanine
Step 1 of 1: pantoate--beta-alanine ligase (AMP-forming) (EC 6.3.2.1). Genes: panC (NCTC12742_00233, A0A3S4Z6C2)
  (R)-pantoate + beta-alanine + ATP = (R)-pantothenate + AMP + diphosphate + H(+) [RHEA:10912]
